# Solute transport > carrier-mediated transport > APC superfamily > BOR borate transporter

Organism: Arabidopsis thaliana
Source: MapMan bin assignment (Mercator4 X4, Ensembl Plants 39)

Genes assigned to this bin (7):
- AT3G06450 (HCO3- transporter family)
- BOR5 (HCO3- transporter family)
- AT4G32510 (HCO3- transporter family)
- AT3G62270 (HCO3- transporter family)
- BOR1 (HCO3- transporter family)
- BOR4 (HCO3- transporter family)
- AT5G25430 (HCO3- transporter family)

Identifier: 24.2.3.6
Parent bin: Solute transport > carrier-mediated transport > APC superfamily
